# Arginine and proline metabolism - Corynebacterium poyangense
KEGG pathway cpoy00330
Organism: Corynebacterium poyangense (Prokaryotes > Bacteria > Actinomycetota > Corynebacterium)
Projected from a reference pathway through KEGG orthologs, so not all of it need apply to this organism.
Class: Metabolism > Amino acid metabolism

## Proline biosynthesis, glutamate => proline (module M00015, complete in this genome)
1) L-Glutamate => L-Glutamyl 5-phosphate. ATP + L-Glutamate <=> ADP + L-Glutamyl 5-phosphate (R00239, EC 2.7.2.11). Catalysed by glutamate 5-kinase: GP475_09120.
2) L-Glutamyl 5-phosphate => L-Glutamate 5-semialdehyde. L-Glutamate 5-semialdehyde + Orthophosphate + NADP+ <=> L-Glutamyl 5-phosphate + NADPH + H+ (R03313, EC 1.2.1.41). Catalysed by glutamate-5-semialdehyde dehydrogenase: GP475_09090.
3) L-Glutamate 5-semialdehyde <=> (S)-1-Pyrroline-5-carboxylate. L-Glutamate 5-semialdehyde <=> (S)-1-Pyrroline-5-carboxylate + H2O (R03314). Non-enzymatic.
4) (S)-1-Pyrroline-5-carboxylate <=> L-Proline. L-Proline + NADP+ <=> (S)-1-Pyrroline-5-carboxylate + NADPH + H+ (R01251, EC 1.5.1.2). Catalysed by pyrroline-5-carboxylate reductase: proC (GP475_01875).

## Proline degradation, proline => glutamate (module M00970, complete in this genome)
1) L-Proline => (S)-1-Pyrroline-5-carboxylate. L-Proline + Quinone <=> (S)-1-Pyrroline-5-carboxylate + Hydroquinone (R01253, EC 1.5.5.2). Catalysed by RHH-type transcriptional regulator, proline utilization regulon repressor / proline dehydrogenase / delta 1-pyrroline-5-carboxylate dehydrogenase: GP475_11240.
2) (S)-1-Pyrroline-5-carboxylate <=> L-Glutamate 5-semialdehyde. L-Glutamate 5-semialdehyde <=> (S)-1-Pyrroline-5-carboxylate + H2O (R03314). Non-enzymatic.
3) L-Glutamate 5-semialdehyde => L-Glutamate. L-Glutamate 5-semialdehyde + NADP+ + H2O <=> L-Glutamate + NADPH + H+ (R13148, EC 1.2.1.88). Catalysed by RHH-type transcriptional regulator, proline utilization regulon repressor / proline dehydrogenase / delta 1-pyrroline-5-carboxylate dehydrogenase: GP475_11240.

## Further reactions
- (S)-1-Pyrroline-5-carboxylate <=> L-Proline. L-Proline + NAD+ <=> (S)-1-Pyrroline-5-carboxylate + NADH + H+ (R01248, EC 1.5.1.2). Catalysed by pyrroline-5-carboxylate reductase: proC.
- Putrescine => 4-Aminobutyraldehyde. Putrescine + Oxygen + H2O <=> 4-Aminobutyraldehyde + Ammonia + Hydrogen peroxide (R01151, EC 1.4.3.10). Catalysed by putrescine oxidase: GP475_00670.
- L-Glutamate 5-semialdehyde => L-Glutamate. L-Glutamate 5-semialdehyde + NAD+ + H2O <=> L-Glutamate + NADH + H+ (R00245, EC 1.2.1.88). Catalysed by RHH-type transcriptional regulator, proline utilization regulon repressor / proline dehydrogenase / delta 1-pyrroline-5-carboxylate dehydrogenase: GP475_11240.
- (S)-1-Pyrroline-5-carboxylate => L-Glutamate. (S)-1-Pyrroline-5-carboxylate + NAD+ + 2 H2O <=> L-Glutamate + NADH + H+ (R00707, EC 1.2.1.88). Catalysed by RHH-type transcriptional regulator, proline utilization regulon repressor / proline dehydrogenase / delta 1-pyrroline-5-carboxylate dehydrogenase: GP475_11240.
- L-1-Pyrroline-3-hydroxy-5-carboxylate => Hydroxyproline. Hydroxyproline + NAD+ <=> L-1-Pyrroline-3-hydroxy-5-carboxylate + NADH + H+ (R03291, EC 1.5.1.2). Catalysed by pyrroline-5-carboxylate reductase: proC.
- L-1-Pyrroline-3-hydroxy-5-carboxylate => Hydroxyproline. Hydroxyproline + NADP+ <=> L-1-Pyrroline-3-hydroxy-5-carboxylate + NADPH + H+ (R03293, EC 1.5.1.2). Catalysed by pyrroline-5-carboxylate reductase: proC.
- L-4-Hydroxyglutamate semialdehyde => L-erythro-4-Hydroxyglutamate. L-erythro-4-Hydroxyglutamate + NADH + H+ <=> L-4-Hydroxyglutamate semialdehyde + NAD+ + H2O (R05051, EC 1.2.1.88). Catalysed by RHH-type transcriptional regulator, proline utilization regulon repressor / proline dehydrogenase / delta 1-pyrroline-5-carboxylate dehydrogenase: GP475_11240.
- L-1-Pyrroline-3-hydroxy-5-carboxylate => L-erythro-4-Hydroxyglutamate. L-1-Pyrroline-3-hydroxy-5-carboxylate + NAD+ + 2 H2O <=> L-erythro-4-Hydroxyglutamate + NADH + H+ (R04444, EC 1.2.1.88). Catalysed by RHH-type transcriptional regulator, proline utilization regulon repressor / proline dehydrogenase / delta 1-pyrroline-5-carboxylate dehydrogenase: GP475_11240.
- L-1-Pyrroline-3-hydroxy-5-carboxylate => L-erythro-4-Hydroxyglutamate. L-1-Pyrroline-3-hydroxy-5-carboxylate + NADP+ + 2 H2O <=> L-erythro-4-Hydroxyglutamate + NADPH + H+ (R04445, EC 1.2.1.88). Catalysed by RHH-type transcriptional regulator, proline utilization regulon repressor / proline dehydrogenase / delta 1-pyrroline-5-carboxylate dehydrogenase: GP475_11240.

## Other genes on the map
- speB (GP475_11200): agmatinase [K25365; EC 3.5.3.7, 3.5.3.10]

## Modules complete in this genome
- Proline biosynthesis, glutamate => proline (M00015)
- Proline degradation, proline => glutamate (M00970)
